Pyruvate oxidation in Brevefilum fermentans

Genome GCF_900184705.1 (Chloroflexota); 8 of 10 orthologous groups present.

- AcoB, Pyruvate/2-oxoglutarate/acetoin dehydrogenase complex, dehydrogenase (E1) component, beta subunit (COG0022; EC 1.2.4.1): CFX1CAM_RS01150 (WP_087861246.1, 329 aa), CFX1CAM_RS01785 (WP_087861363.1, 342 aa), CFX1CAM_RS08470 (WP_087862605.1, 326 aa), CFX1CAM_RS10935 (WP_087863103.1, 328 aa)
  N(6)-[(R)-lipoyl]-L-lysyl-[protein] + pyruvate + H(+) = N(6)-[(R)-S(8)-acetyldihydrolipoyl]-L-lysyl-[protein] + CO2
- AceF, Pyruvate/2-oxoglutarate dehydrogenase complex, dihydrolipoamide acyltransferase (E2) component (COG0508; EC 2.3.1.12): CFX1CAM_RS01155 (WP_087861247.1, 432 aa), CFX1CAM_RS01780 (WP_087861362.1, 370 aa), CFX1CAM_RS08465 (WP_087862604.1, 434 aa), CFX1CAM_RS10940 (WP_087863104.1, 441 aa)
  N(6)-[(R)-dihydrolipoyl]-L-lysyl-[protein] + acetyl-CoA = N(6)-[(R)-S(8)-acetyldihydrolipoyl]-L-lysyl-[protein] + CoA
- PorA, Pyruvate:ferredoxin oxidoreductase or related 2-oxoacid:ferredoxin oxidoreductase, alpha subunit (COG0674; EC 1.2.7.1): CFX1CAM_RS00910 (WP_087861201.1, 371 aa), CFX1CAM_RS01610 (WP_087861330.1, 1195 aa), CFX1CAM_RS06250 (WP_087862198.1, 613 aa)
  2 oxidized [2Fe-2S]-[ferredoxin] + pyruvate + CoA = 2 reduced [2Fe-2S]-[ferredoxin] + acetyl-CoA + CO2 + H(+)
- PorB, Pyruvate:ferredoxin oxidoreductase or related 2-oxoacid:ferredoxin oxidoreductase, beta subunit (COG1013; EC 1.2.7.1): CFX1CAM_RS00905 (WP_197687142.1, 260 aa), CFX1CAM_RS01610 (WP_087861330.1, 1195 aa), CFX1CAM_RS06255 (WP_087862199.1, 344 aa)
  2 oxidized [2Fe-2S]-[ferredoxin] + pyruvate + CoA = 2 reduced [2Fe-2S]-[ferredoxin] + acetyl-CoA + CO2 + H(+)
- PorG, Pyruvate:ferredoxin oxidoreductase or related 2-oxoacid:ferredoxin oxidoreductase, gamma subunit (COG1014; EC 1.2.7.1): CFX1CAM_RS00900 (WP_087861200.1, 184 aa), CFX1CAM_RS01610 (WP_087861330.1, 1195 aa), CFX1CAM_RS06250 (WP_087862198.1, 613 aa)
  2 oxidized [2Fe-2S]-[ferredoxin] + pyruvate + CoA = 2 reduced [2Fe-2S]-[ferredoxin] + acetyl-CoA + CO2 + H(+)
- AcoA, TPP-dependent pyruvate or acetoin dehydrogenase subunit alpha (COG1071; EC 1.2.4.1): CFX1CAM_RS01145 (WP_087861245.1, 327 aa), CFX1CAM_RS01790 (WP_157891643.1, 294 aa), CFX1CAM_RS08475 (WP_087862606.1, 337 aa), CFX1CAM_RS10930 (WP_087863101.1, 342 aa)
  N(6)-[(R)-lipoyl]-L-lysyl-[protein] + pyruvate + H(+) = N(6)-[(R)-S(8)-acetyldihydrolipoyl]-L-lysyl-[protein] + CO2
- PorD, Pyruvate:ferredoxin oxidoreductase or related 2-oxoacid:ferredoxin oxidoreductase, delta subunit (COG1144; EC 1.2.7.1): CFX1CAM_RS06515 (WP_162287664.1, 380 aa)
  2 oxidized [2Fe-2S]-[ferredoxin] + pyruvate + CoA = 2 reduced [2Fe-2S]-[ferredoxin] + acetyl-CoA + CO2 + H(+)
- PflD, Pyruvate-formate lyase (COG1882; EC 2.3.1.54): CFX1CAM_RS01645 (WP_087861337.1, 839 aa)
  formate + acetyl-CoA = pyruvate + CoA
Not found in this genome: AceE (COG2609), PDC1 (COG3961)
